UMP biosynthesis via de novo pathway in Methyloglobulus morosus KoM1

Class: Pyrimidine metabolism. Proteins placed by automatic annotation (unreviewed entries).

Sub-pathway: (S)-dihydroorotate from bicarbonate
Step 1 of 3: carbamoyl-phosphate synthase (glutamine-hydrolyzing) (EC 6.3.5.5); glutaminase (EC 3.5.1.2). Genes: carA (MGMO_88c00390, V5C002)
  hydrogencarbonate + L-glutamine + 2 ATP + H2O = carbamoyl phosphate + L-glutamate + 2 ADP + phosphate + 2 H(+) [RHEA:18633]
  L-glutamine + H2O = L-glutamate + NH4(+) [RHEA:15889]
Step 1 of 3: carbamoyl-phosphate synthase (glutamine-hydrolyzing) (EC 6.3.5.5); carbamoyl-phosphate synthase (ammonia) (EC 6.3.4.16). Genes: carB (MGMO_88c00380, V5DWV7)
  hydrogencarbonate + L-glutamine + 2 ATP + H2O = carbamoyl phosphate + L-glutamate + 2 ADP + phosphate + 2 H(+) [RHEA:18633]
  hydrogencarbonate + NH4(+) + 2 ATP = carbamoyl phosphate + 2 ADP + phosphate + 2 H(+) [RHEA:18029]
Step 2 of 3: aspartate carbamoyltransferase (EC 2.1.3.2). Genes: pyrB (MGMO_116c00130, V5C2F2)
  carbamoyl phosphate + L-aspartate = N-carbamoyl-L-aspartate + phosphate + H(+) [RHEA:20013]
Step 3 of 3: dihydroorotase (EC 3.5.2.3). Genes: pyrC (MGMO_111c00170, V5BYH1)
  (S)-dihydroorotate + H2O = N-carbamoyl-L-aspartate + H(+) [RHEA:24296]

Sub-pathway: orotate from (S)-dihydroorotate (quinone route)
Step 1 of 1: dihydroorotate dehydrogenase (quinone) (EC 1.3.5.2). Genes: pyrD (MGMO_92c00020, V5BEK0)
  (S)-dihydroorotate + a quinone = orotate + a quinol [RHEA:30187]

Sub-pathway: UMP from orotate
Step 1 of 2: orotate phosphoribosyltransferase (EC 2.4.2.10). Genes: pyrE (MGMO_115c00020, V5BYA7)
  orotidine 5'-phosphate + diphosphate = orotate + 5-phospho-alpha-D-ribose 1-diphosphate [RHEA:10380]
Step 2 of 2: orotidine-5'-phosphate decarboxylase (EC 4.1.1.23). Genes: pyrF (MGMO_2c00020, V5C6S1)
  orotidine 5'-phosphate + H(+) = UMP + CO2 [RHEA:11596]

Not placed at a step:
Other members. Genes: MGMO_54c00140 (V5BGW9)
